A KEGG organism pathway
Organism: Emydura macquarii macquarii (eastern short-necked turtle) (Eukaryotes > Animals > Reptiles > Testudines)
Projected from a reference pathway through KEGG orthologs, so not all of it need apply to this organism.
Only part of this genome's gene assignments is listed here.

[Reactions]
(3S)-Citramalyl-CoA <=> Pyruvate. (3S)-Citramalyl-CoA <=> Acetyl-CoA + Pyruvate (R00237, EC 4.1.3.25). Catalysed by (S)-citramalyl-CoA lyase: CLYBL (137145846).

The pathway described above: C5-Branched dibasic acid metabolism - Emydura macquarii macquarii (eastern short-necked turtle)
KEGG pathway emq00660
Class: Metabolism > Carbohydrate metabolism
